Cytoskeleton organisation > actin and tubulin folding > Prefoldin co-chaperone complex > component PFD5
Aegilops tauschii, MapMan bin assignment (PLAZA 5.0)

Identifier: 20.3.2.5
Parent bin: Cytoskeleton organisation > actin and tubulin folding > Prefoldin co-chaperone complex

Genes assigned to this bin (1):
- AET1Gv20419000
